A KEGG organism pathway
Organism: Pseudoduganella lutea (Prokaryotes > Bacteria > Betaproteobacteria > Pseudoduganella)
Genes are placed on KEGG's reference pathway by orthology. The organism may not use every step.
Only part of this genome's gene assignments is listed here.

## Reaction sequence 1 (genes listed for only part of it)
Step 1: Catechol => cis,cis-Muconate. Catechol + Oxygen <=> cis,cis-Muconate (R00817, EC 1.13.11.1). Catalysed by catechol 1,2-dioxygenase: catA (EWM63_01290).
Step 2: cis,cis-Muconate <=> (S)-5-Oxo-2,5-dihydrofuran-2-acetate (R06989, EC 5.5.1.1). Catalysed by muconate cycloisomerase: EWM63_01280.
Step 3: (S)-5-Oxo-2,5-dihydrofuran-2-acetate <=> 2-Oxo-2,3-dihydrofuran-5-acetate (R06990, EC 5.3.3.4). Catalysed by muconolactone D-isomerase: catC (EWM63_01285).
Step 4: 2-Oxo-2,3-dihydrofuran-5-acetate => 3-Oxoadipate. Reaction R02991.

## Further reactions
Cyclohexane-1-carboxylate => trans-4-Hydroxycyclohexanecarboxylate. Cyclohexane-1-carboxylate + 2 Reduced ferredoxin + Oxygen + 2 H+ <=> trans-4-Hydroxycyclohexanecarboxylate + 2 Oxidized ferredoxin + H2O (R13327, EC 1.14.15.40). Catalysed by ferredoxin, 2Fe-2S: fdx (EWM63_20995).
3-Oxoadipyl-CoA => Succinyl-CoA + Acetyl-CoA. Succinyl-CoA + Acetyl-CoA <=> CoA + 3-Oxoadipyl-CoA (R00829, EC 2.3.1.174). Catalysed by 3-oxoadipyl-CoA thiolase: pcaF (EWM63_00340), pcaF (EWM63_16570).
3,4-Dihydroxybenzoate => 3-Carboxy-cis,cis-muconate. 3,4-Dihydroxybenzoate + Oxygen <=> 3-Carboxy-cis,cis-muconate (R01631, EC 1.13.11.3). Catalysed by protocatechuate 3,4-dioxygenase, beta subunit: pcaH (EWM63_00280).
3-Carboxy-cis,cis-muconate => 2-Carboxy-2,5-dihydro-5-oxofuran-2-acetate. 2-Carboxy-2,5-dihydro-5-oxofuran-2-acetate <=> 3-Carboxy-cis,cis-muconate (R03307, EC 5.5.1.2). Catalysed by 3-carboxy-cis,cis-muconate cycloisomerase: EWM63_00290.
2-Carboxy-2,5-dihydro-5-oxofuran-2-acetate <=> 2-Oxo-2,3-dihydrofuran-5-acetate. 2-Carboxy-2,5-dihydro-5-oxofuran-2-acetate <=> 2-Oxo-2,3-dihydrofuran-5-acetate + CO2 (R03470, EC 4.1.1.44). Catalysed by 4-carboxymuconolactone decarboxylase: EWM63_03570.
Parapyruvate => Pyruvate. Parapyruvate <=> 2 Pyruvate (R00008, EC 4.1.3.17). Catalysed by 4-hydroxy-4-methyl-2-oxoglutarate aldolase: ligK (EWM63_10040).
3-Hydroxypimeloyl-CoA => 3-Oxopimeloyl-CoA. 3-Hydroxypimeloyl-CoA + NAD+ <=> 3-Oxopimeloyl-CoA + NADH + H+ (R05305, EC 1.1.1.35). Catalysed by 3-hydroxyacyl-CoA dehydrogenase: EWM63_27355.
(S)-3-Hydroxybutanoyl-CoA => Acetoacetyl-CoA. (S)-3-Hydroxybutanoyl-CoA + NADP+ <=> Acetoacetyl-CoA + NADPH + H+ (R01976, EC 1.1.1.157). Catalysed by 3-hydroxybutyryl-CoA dehydrogenase: paaC (EWM63_16555).
4-Carboxy-4-hydroxy-2-oxoadipate <=> Oxaloacetate + Pyruvate (R00350, EC 4.1.3.17). Catalysed by 4-hydroxy-4-methyl-2-oxoglutarate aldolase: ligK.
Benzoate => (1R,6S)-1,6-Dihydroxycyclohexa-2,4-diene-1-carboxylate. Benzoate + NADH + H+ + Oxygen <=> (1R,6S)-1,6-Dihydroxycyclohexa-2,4-diene-1-carboxylate + NAD+ (R05621, EC 1.14.12.10). Catalysed by benzoate/toluate 1,2-dioxygenase subunit alpha: benA (EWM63_24845); benzoate/toluate 1,2-dioxygenase subunit beta: benB (EWM63_24850).
(1R,6S)-1,6-Dihydroxycyclohexa-2,4-diene-1-carboxylate => Catechol. (1R,6S)-1,6-Dihydroxycyclohexa-2,4-diene-1-carboxylate + NAD+ <=> Catechol + NADH + CO2 + H+ (R00813, EC 1.3.1.25). Catalysed by dihydroxycyclohexadiene carboxylate dehydrogenase: EWM63_24860.
Benzoate => (1R,6S)-1,6-Dihydroxycyclohexa-2,4-diene-1-carboxylate. Benzoate + NADPH + H+ + Oxygen <=> (1R,6S)-1,6-Dihydroxycyclohexa-2,4-diene-1-carboxylate + NADP+ (R05622, EC 1.14.12.10). Catalysed by benzoate/toluate 1,2-dioxygenase subunit alpha: benA; benzoate/toluate 1,2-dioxygenase subunit beta: benB.

This pathway is Benzoate degradation - Pseudoduganella lutea.
KEGG pathway plue00362
Class: Metabolism > Xenobiotics biodegradation and metabolism

## Modules complete in this genome
Benzoate degradation, benzoate => catechol / methylbenzoate => methylcatechol (M00551)
Catechol ortho-cleavage, catechol => 3-oxoadipate (M00568)
